Pyrimidine salvage in Sulfurospirillum barnesii SES-3

Genome GCF_000265295.1 (Campylobacterota); 4 of 11 orthologous groups present.

- SsnA, Cytosine deaminase (COG0402; EC 3.5.4.1): SULBA_RS01540 (WP_014768516.1, 408 aa)
- Upp, Uracil phosphoribosyltransferase (COG0035; EC 2.4.2.9): SULBA_RS11990 (WP_014770559.1, 210 aa)
- NrdB, Ribonucleotide reductase beta subunit (COG0208; EC 1.17.4.1): SULBA_RS00330 (WP_014768283.1, 340 aa)
- NrdA, Ribonucleotide reductase alpha subunit (COG0209; EC 1.17.4.1): SULBA_RS00355 (WP_014768288.1, 788 aa)
Not found in this genome: Cdd (COG0295), PyrR (COG2065), Udk (COG0572), DeoA (COG0213), Tdk (COG1435), Udp (COG2820), URH1 (COG1957)
